Organism: Actinopolyspora saharensis. Proteins placed by automatic annotation (unreviewed entries).

Sub-pathway: D-glyceraldehyde 3-phosphate and beta-D-fructose 6-phosphate from D-ribose 5-phosphate and D-xylulose 5-phosphate (non-oxidative stage)
Step 2 of 3: transaldolase (EC 2.2.1.2). Genes: tal (SAMN04489718_0313, A0A1H0Y9P0)
  D-sedoheptulose 7-phosphate + D-glyceraldehyde 3-phosphate = D-erythrose 4-phosphate + beta-D-fructose 6-phosphate [RHEA:17053]

Sub-pathway: D-ribulose 5-phosphate from D-glucose 6-phosphate (oxidative stage)
Step 1 of 3: glucose-6-phosphate dehydrogenase (NADP(+)) (EC 1.1.1.49); glucose-6-phosphate dehydrogenase [NAD(P)(+)] (EC 1.1.1.363). Genes: zwf (SAMN04489718_0311, A0A1H0Y9H4)
  D-glucose 6-phosphate + NADP(+) = 6-phospho-D-glucono-1,5-lactone + NADPH + H(+) [RHEA:15841]
Step 2 of 3: 6-phosphogluconolactonase (EC 3.1.1.31). Genes: pgl (SAMN04489718_0309, A0A1H0Y9H9)
  6-phospho-D-glucono-1,5-lactone + H2O = 6-phospho-D-gluconate + H(+) [RHEA:12556]
Step 3 of 3: phosphogluconate dehydrogenase (NADP(+)-dependent, decarboxylating) (EC 1.1.1.44). Genes: SAMN04489718_1707 (A0A1H1ARR1)
  6-phospho-D-gluconate + NADP(+) = D-ribulose 5-phosphate + CO2 + NADPH [RHEA:10116]

Pathway: pentose phosphate pathway (carbohydrate degradation) in Actinopolyspora saharensis.
